A KEGG organism pathway
Organism: Pedobacter aquae (Prokaryotes > Bacteria > Bacteroidota > Pedobacter)
Projected from a reference pathway through KEGG orthologs, so not all of it need apply to this organism.

## Genes
* FYC62_13655: anthranilate synthase component I family protein [K01657; EC 4.1.3.27]
* FYC62_13650: aminodeoxychorismate/anthranilate synthase component II [K01658; EC 4.1.3.27]
* FYC62_15625: long-chain fatty acid--CoA ligase [K01897; EC 6.2.1.3]
* FYC62_07995: long-chain fatty acid--CoA ligase [K01897; EC 6.2.1.3]
* ribD (FYC62_05465): bifunctional diaminohydroxyphosphoribosylaminopyrimidine deaminase/5-amino-6-(5-phosphoribosylamino)uracil reductase RibD [K11752; EC 3.5.4.26, 1.1.1.193]
* FYC62_12185: TolC family protein [K18139]
* yidC (FYC62_05680): membrane protein insertase YidC [K03217]
* FYC62_00870: S8 family serine peptidase [K14645; EC 3.4.21.-]
* FYC62_03090: protein translocase subunit SecDF [K12257]
* secE (FYC62_01460): preprotein translocase subunit SecE [K03073]
* secG (FYC62_15260): preprotein translocase subunit SecG [K03075]
* secY (FYC62_00365): preprotein translocase subunit SecY [K03076]
* yajC (FYC62_02960): preprotein translocase subunit YajC [K03210]
* secA (FYC62_15325): preprotein translocase subunit SecA [K03070; EC 7.4.2.8]
* ftsY (FYC62_08805): signal recognition particle-docking protein FtsY [K03110]
* FYC62_13900: signal recognition particle protein [K03106; EC 3.6.5.4]

The pathway described above: Quorum sensing - Pedobacter aquae
KEGG pathway pej02024
Class: Cellular Processes > Cellular community - prokaryotes

Quorum sensing (QS) is a regulatory system that allows bacteria to share information about cell density and adjust gene expression accordingly. All QS bacteria produce and release chemical signal molecules called autoinducers (AIs) that increase in concentration as a function of cell density. The most commonly studied AIs belong to one of the following three categories: acylated homoserine lactones, also referred to as AI-1, used by Gram-negative bacteria; peptide signals, used by Gram-positive bacteria; and AI-2, used by both Gram-negative and Gram-positive bacteria. QS can be divided into at least 4 steps: production of AIs by the bacterial cell; release of AIs, either actively or passively, into the surrounding environment; recognition of AIs by specific receptors; and leading to changes in gene regulation once they exceed a threshold concentration. The processes controlled by QS include virulence, competence, conjugation, antibiotic production, motility, sporulation, and biofilm formation.
